One subsystem of EMBL GEMs Palleronia marisminoris CECT 7066, a genome-scale metabolic model of Palleronia marisminoris CECT 7066: 3 reactions and 2 genes.
The model file names no subsystems; reactions are grouped by the subsystem or pathway that their identifiers have in BiGG, VMH, KEGG or MetaCyc, so a group may be only a fragment of its pathway.

reaction | equation | compartment | EC | gene rule | PMID
Adenosine 5'-phosphosulfate reductase; | Adenosine 5'-phosphosulfate + Reduced thioredoxin → AMP + 2 H+ + Sulfite + Oxidized thioredoxin | cytosol | 1.8.4.10 | WP_085852291.1 | -
FMNH2 dependent monooxygenase | Reduced FMN + O2 + Taurine → Aminoacetaldehyde + FMN + H+ + H2O + Sulfite | cytosol | - | WP_085854772.1 | -
Metanesulfonate reductase  NADPH2 | 3 H2O + 3 NADP+ + Methanethiol ⇌ 4 H+ + Methanesulfonate + 3 NADPH | cytosol | 1.8.2.2 | - | -

Subsystem: Sulfur metabolism